# Nicotinate and nicotinamide metabolism - Francisella salimarina
KEGG pathway fsr00760
Organism: Francisella salimarina (Prokaryotes > Bacteria > other Gammaproteobacteria > Francisella)
Genes are placed on KEGG's reference pathway by orthology. The organism may not use every step.
Class: Metabolism > Metabolism of cofactors and vitamins

## NAD biosynthesis, aspartate => quinolinate => NAD (module M00115, partly present)
1) L-Aspartate => Iminoaspartate. L-Aspartate + Oxygen <=> Iminoaspartate + Hydrogen peroxide (R00481, EC 1.4.3.16). Catalysed by L-aspartate oxidase: nadB (KQR59_04320).
2) Iminoaspartate => Quinolinate. Quinolinate + 2 H2O + Orthophosphate <=> Iminoaspartate + Glycerone phosphate (R04292, EC 2.5.1.72). Catalysed by quinolinate synthase: nadA (KQR59_04310).
3) Quinolinate => Nicotinate D-ribonucleotide. Nicotinate D-ribonucleotide + Diphosphate + CO2 <=> Quinolinate + 5-Phospho-alpha-D-ribose 1-diphosphate (R03348, EC 2.4.2.19). Catalysed by nicotinate-nucleotide pyrophosphorylase (carboxylating): nadC (KQR59_04315).
4) Nicotinate D-ribonucleotide <=> Deamino-NAD+. ATP + Nicotinate D-ribonucleotide <=> Diphosphate + Deamino-NAD+ (R03005, EC 2.7.7.1). Catalysed by bifunctional NMN adenylyltransferase/nudix hydrolase: KQR59_02325.
5) Deamino-NAD+ => NAD+. ATP + Deamino-NAD+ + Ammonia <=> AMP + Diphosphate + NAD+ (R00189, EC 6.3.1.5). Catalysed by NAD+ synthase: nadE (KQR59_06560).

## Further reactions
Succinate semialdehyde => Succinate. Succinate semialdehyde + NAD+ + H2O <=> Succinate + NADH + H+ (R00713, EC 1.2.1.16). Catalysed by succinate-semialdehyde dehydrogenase / glutarate-semialdehyde dehydrogenase: KQR59_00585.
Succinate semialdehyde => Succinate. Succinate semialdehyde + NADP+ + H2O <=> Succinate + NADPH + H+ (R00714, EC 1.2.1.16, 1.2.1.79). Catalysed by succinate-semialdehyde dehydrogenase / glutarate-semialdehyde dehydrogenase: KQR59_00585.
Nicotinate D-ribonucleotide => Nicotinate D-ribonucleoside. Nicotinate D-ribonucleotide + H2O <=> Nicotinate D-ribonucleoside + Orthophosphate (R03346, EC 3.1.3.5). Catalysed by 5'-nucleotidase: KQR59_03450.
Nicotinate D-ribonucleoside <=> Nicotinate. Nicotinate D-ribonucleoside + Orthophosphate <=> Nicotinate + alpha-D-Ribose 1-phosphate + H+ (R02295, EC 2.4.2.1). Catalysed by purine-nucleoside phosphorylase: deoD (KQR59_03350).
Nicotinamide D-ribonucleotide <=> NAD+. ATP + Nicotinamide D-ribonucleotide <=> Diphosphate + NAD+ (R00137, EC 2.7.7.1). Catalysed by bifunctional NMN adenylyltransferase/nudix hydrolase: KQR59_02325.
NAD+ => NADP+. ATP + NAD+ <=> ADP + NADP+ (R00104, EC 2.7.1.23). Catalysed by NAD+ kinase: KQR59_07195.
NAD+ <=> NADP+. NADPH + NAD+ <=> NADP+ + NADH (R00112, EC 1.6.1.1). Catalysed by NAD(P) transhydrogenase: sthA (KQR59_03930).
Nicotinamide D-ribonucleotide <=> Nicotinamide. Nicotinamide D-ribonucleotide + Diphosphate <=> Nicotinamide + 5-Phospho-alpha-D-ribose 1-diphosphate (R01271, EC 2.4.2.12). Catalysed by nicotinamide phosphoribosyltransferase: KQR59_07530.
Nicotinamide D-ribonucleotide => Nicotinamide-beta-riboside. Nicotinamide D-ribonucleotide + H2O <=> Nicotinamide-beta-riboside + Orthophosphate (R02323, EC 3.1.3.5). Catalysed by 5'-nucleotidase: KQR59_03450.
Nicotinamide-beta-riboside <=> Nicotinamide. Nicotinamide-beta-riboside + Orthophosphate <=> Nicotinamide + alpha-D-Ribose 1-phosphate (R02294, EC 2.4.2.1). Catalysed by purine-nucleoside phosphorylase: deoD.
